A KEGG organism pathway
Organism: Streptococcus oralis (Prokaryotes > Bacteria > Bacilli > Streptococcus)
Genes are placed on KEGG's reference pathway by orthology. The organism may not use every step.

Reaction sequence 1:
1. Pyruvate + Thiamin diphosphate => 2-(alpha-Hydroxyethyl)thiamine diphosphate. Pyruvate + Thiamin diphosphate <=> 2-(alpha-Hydroxyethyl)thiamine diphosphate + CO2 (R00014, EC 1.2.4.1). Catalysed by pyruvate dehydrogenase E1 component subunit alpha: SOR_0987; pyruvate dehydrogenase E1 component subunit beta: SOR_0988.
2. 2-(alpha-Hydroxyethyl)thiamine diphosphate + Enzyme N6-(lipoyl)lysine <=> [Dihydrolipoyllysine-residue acetyltransferase] S-acetyldihydrolipoyllysine + Thiamin diphosphate (R03270, EC 1.2.4.1). Catalysed by pyruvate dehydrogenase E1 component subunit alpha: SOR_0987; pyruvate dehydrogenase E1 component subunit beta: SOR_0988.
3. [Dihydrolipoyllysine-residue acetyltransferase] S-acetyldihydrolipoyllysine <=> Acetyl-CoA + Enzyme N6-(dihydrolipoyl)lysine. Acetyl-CoA + Enzyme N6-(dihydrolipoyl)lysine <=> CoA + [Dihydrolipoyllysine-residue acetyltransferase] S-acetyldihydrolipoyllysine (R02569, EC 2.3.1.12). Catalysed by pyruvate dehydrogenase E2 component (dihydrolipoyllysine-residue acetyltransferase): SOR_0989.
- Alternative to steps 1-3: Pyruvate => Acetyl-CoA. Pyruvate + CoA + NAD+ <=> Acetyl-CoA + CO2 + NADH + H+ (R00209, EC 1.2.1.104). Catalysed by pyruvate dehydrogenase E1 component subunit alpha: SOR_0987; pyruvate dehydrogenase E1 component subunit beta: SOR_0988; dihydrolipoyl dehydrogenase: SOR_0990; pyruvate dehydrogenase E2 component (dihydrolipoyllysine-residue acetyltransferase): SOR_0989.
4. Enzyme N6-(dihydrolipoyl)lysine <=> Enzyme N6-(lipoyl)lysine. Enzyme N6-(dihydrolipoyl)lysine + NAD+ <=> Enzyme N6-(lipoyl)lysine + NADH + H+ (R07618, EC 1.8.1.4). Catalysed by dihydrolipoyl dehydrogenase: SOR_0990.

This pathway is Citrate cycle (TCA cycle) - Streptococcus oralis.
KEGG pathway sor00020
Class: Metabolism > Carbohydrate metabolism

The citrate cycle (TCA cycle, Krebs cycle) is an important aerobic pathway for the final steps of the oxidation of carbohydrates and fatty acids. The cycle starts with acetyl-CoA, the activated form of acetate, derived from glycolysis and pyruvate oxidation for carbohydrates and from beta oxidation of fatty acids. The two-carbon acetyl group in acetyl-CoA is transferred to the four-carbon compound of oxaloacetate to form the six-carbon compound of citrate. In a series of reactions two carbons in citrate are oxidized to CO2 and the reaction pathway supplies NADH for use in the oxidative phosphorylation and other metabolic processes. The pathway also supplies important precursor metabolites including 2-oxoglutarate. At the end of the cycle the remaining four-carbon part is transformed back to oxaloacetate. According to the genome sequence data, many organisms seem to lack genes for the full cycle, but contain genes for specific segments.

Modules complete in this genome:
- Pyruvate oxidation, pyruvate => acetyl-CoA (M00307)
